Organism: Acer truncatum
Source: MapMan bin assignment (PLAZA 5.0)

Bicarbonate signal transducer (1):
Atru.chr9.1467

Signal transducer kinase (1):
Atru.chr1.2491

Signal transducer kinase (1):
Atru.chr5.2827

Signal transducer kinase (2):
Atru.chr6.2198, Atru.chr9.2449

MapMan bin: External stimuli response > carbon dioxide > sensing and signalling
Identifier: 26.2.1
Parent bin: External stimuli response > carbon dioxide
Child terms with annotated genes: External stimuli response > carbon dioxide > sensing and signalling > bicarbonate signal transducer (RHC1) (1); External stimuli response > carbon dioxide > sensing and signalling > signal transducer kinase (HT1) (1); External stimuli response > carbon dioxide > sensing and signalling > signal transducer kinase (OST1) (1); External stimuli response > carbon dioxide > sensing and signalling > signal transducer kinase (CBC) (2)
